7,8-dihydroneopterin triphosphate biosynthesis in Noviherbaspirillum galbum

Class: Cofactor biosynthesis. Proteins placed by automatic annotation (unreviewed entries).

Sub-pathway: 7,8-dihydroneopterin triphosphate from GTP
Step 1 of 1: GTP cyclohydrolase I (EC 3.5.4.16). Genes: folE (G3574_07985, A0A6B3SJT7), folE2 (G3574_24640, A0A6B3SUC7)
  GTP + H2O = 7,8-dihydroneopterin 3'-triphosphate + formate + H(+) [RHEA:17473]
